One subsystem of Gut microbiome atlas model msp_0848, a genome-scale metabolic model of unclassified Lachnospiraceae (metagenomic species pangenome msp_0848): 38 reactions.
The model file names no subsystems; reactions are grouped by the subsystem or pathway that their identifiers have in BiGG, VMH, KEGG or MetaCyc, so a group may be only a fragment of its pathway.

reaction | equation | compartment | EC | gene rule | PMID
Acetyl-CoA:carbon-dioxide ligase (ADP-forming) | ATP + Acetyl-CoA + H2CO3 <-> ADP + Phosphate + H+ + Malonyl-CoA | cytosol | 6.4.1.2 | - | -
malonyl-ACP:[acyl-carrier-protein] transferase | Malonyl-CoA + ACP <-> CoA + Malonyl-acyl-carrierprotein- | cytosol | 2.3.1.0, 2.3.1.39, 2.3.1.85, 2.3.1.86 | - | -
Octanoyl-[acyl-carrier protein]:malonyl-[acyl-carrier-protein] | H+ + Octanoyl-ACP + Malonyl-acyl-carrierprotein- -> CO2 + 3-oxodecanoyl-acp + ACP | cytosol | 2.3.1.41, 2.3.1.85, 2.3.1.86, 2.3.1.179, 2.3.1.180 | - | -
(3R)-3-Hydroxydecanoyl-[acyl-carrier-protein]:NADP+ oxidoreductase | NADPH + H+ + 3-oxodecanoyl-acp -> NADP + (R)-3-Hydroxydecanoyl-[acyl-carrier protein] | cytosol | 1.1.1.100, 2.3.1.85, 2.3.1.86 | - | -
(3R)-3-Hydroxybutanoyl-[acyl-carrier-protein] hydro-lyase | (R)-3-Hydroxydecanoyl-[acyl-carrier protein] <-> H2O + (2E)-Decenoyl-[acp] | cytosol | 2.3.1.85, 2.3.1.86, 4.2.1.58, 4.2.1.60, 4.2.1.61 | - | -
Decanoyl-[acyl-carrier protein]:malonyl-CoA | NADH + H+ + (2E)-Decenoyl-[acp] -> NAD + Decanoyl-ACP | cytosol | 1.3.1.9, 2.3.1.86 | - | -
Decanoyl-[acyl-carrier protein]:malonyl-[acyl-carrier-protein] | H+ + Decanoyl-ACP + Malonyl-acyl-carrierprotein- -> CO2 + 3-oxododecanoyl-acp + ACP | cytosol | 2.3.1.41, 2.3.1.85, 2.3.1.86, 2.3.1.179, 2.3.1.180 | - | -
(3R)-3-Hydroxydodecanoyl-[acyl-carrier-protein]:NADP+ oxidoreductase | NADPH + H+ + 3-oxododecanoyl-acp -> NADP + D-3-Hydroxydodecanoyl-[acp] | cytosol | 1.1.1.100, 2.3.1.85, 2.3.1.86 | - | -
(3R)-3-Hydroxybutanoyl-[acyl-carrier-protein] hydro-lyase | D-3-Hydroxydodecanoyl-[acp] <-> H2O + (2E)-Dodecenoyl-[acp] | cytosol | 2.3.1.85, 2.3.1.86, 4.2.1.58, 4.2.1.60, 4.2.1.61 | - | -
Dodecanoyl-[acyl-carrier protein]:malonyl-CoA | NADH + H+ + (2E)-Dodecenoyl-[acp] -> NAD + Dodecanoyl-ACP | cytosol | 1.3.1.9, 2.3.1.86 | - | -
dodecanoyl-[acyl-carrier-protein]:malonyl-[acyl-carrier-protein] | H+ + Dodecanoyl-ACP + Malonyl-acyl-carrierprotein- -> CO2 + 3-oxotetradecanoyl-acp + ACP | cytosol | 2.3.1.41, 2.3.1.85, 2.3.1.86, 2.3.1.179, 2.3.1.180 | - | -
(3R)-3-Hydroxytetradecanoyl-[acyl-carrier-protein]:NADP+ | NADPH + H+ + 3-oxotetradecanoyl-acp -> NADP + HMA | cytosol | 1.1.1.100, 2.3.1.85, 2.3.1.86 | - | -
(3R)-3-Hydroxypalmitoyl-[acyl-carrier-protein] hydro-lyase | HMA <-> H2O + (2E)-Tetradecenoyl-[acp] | cytosol | 2.3.1.85, 2.3.1.86, 4.2.1.61 | - | -
Tetradecanoyl-[acyl-carrier protein]:malonyl-CoA | NADH + H+ + (2E)-Tetradecenoyl-[acp] -> NAD + Myristoyl-ACP | cytosol | 1.3.1.9, 2.3.1.86 | - | -
Tetradecanoyl-[acyl-carrier protein]:malonyl-[acyl-carrier-protein] | H+ + Myristoyl-ACP + Malonyl-acyl-carrierprotein- -> CO2 + 3-oxohexadecanoyl-acp + ACP | cytosol | 2.3.1.41, 2.3.1.85, 2.3.1.86, 2.3.1.179, 2.3.1.180 | - | -
(3R)-3-Hydroxypalmitoyl-[acyl-carrier-protein]:NADP+ oxidoreductase | NADPH + H+ + 3-oxohexadecanoyl-acp -> NADP + R-3-hydroxypalmitoyl-acyl-carrierprotein- | cytosol | 1.1.1.100, 2.3.1.85, 2.3.1.86 | - | -
(3R)-3-Hydroxypalmitoyl-[acyl-carrier-protein] hydro-lyase | R-3-hydroxypalmitoyl-acyl-carrierprotein- <-> H2O + (2E)-Hexadecenoyl-[acp] | cytosol | 2.3.1.85, 2.3.1.86, 4.2.1.61 | - | -
Hexadecanoyl-[acyl-carrier protein]:malonyl-CoA | NADH + H+ + (2E)-Hexadecenoyl-[acp] -> NAD + hexadecanoyl-acp | cytosol | 1.3.1.9, 2.3.1.86 | - | -
Dodecanoyl-[acyl-carrier-protein] hydrolase | H2O + Dodecanoyl-ACP -> H+ + ddca + ACP | cytosol | 3.1.2.21, 3.1.2.14 | - | -
fatty-acyl-ACP hydrolase | H2O + Decanoyl-ACP -> H+ + Decanoate + ACP | cytosol | 3.1.2.14, 3.1.2.- | - | -
butyryl-[acyl-carrier protein]:malonyl-[acyl-carrier-protein] | H+ + Butyryl-ACP + Malonyl-acyl-carrierprotein- -> CO2 + 3-Oxohexanoyl-[acp] + ACP | cytosol | 2.3.1.41, 2.3.1.85, 2.3.1.86, 2.3.1.179, 2.3.1.180 | - | -
(3R)-3-Hydroxyhexanoyl-[acyl-carrier-protein]:NADP+ oxidoreductase | NADPH + H+ + 3-Oxohexanoyl-[acp] -> NADP + D-3-Hydroxyhexanoyl-[acp] | cytosol | 1.1.1.100, 2.3.1.85, 2.3.1.86 | - | -
(3R)-3-Hydroxybutanoyl-[acyl-carrier-protein] hydro-lyase | D-3-Hydroxyhexanoyl-[acp] <-> H2O + (2E)-Hexenoyl-[acp] | cytosol | 2.3.1.85, 2.3.1.86, 4.2.1.58 | - | -
Hexanoyl-[acyl-carrier protein]:malonyl-CoA | NADH + H+ + (2E)-Hexenoyl-[acp] -> NAD + Hexanoyl-ACP | cytosol | 1.3.1.9, 2.3.1.86 | - | -
hexanoyl-[acyl-carrier protein]:malonyl-[acyl-carrier-protein] | H+ + Hexanoyl-ACP + Malonyl-acyl-carrierprotein- -> CO2 + 3-oxooctanoyl-acp + ACP | cytosol | 2.3.1.41, 2.3.1.85, 2.3.1.86, 2.3.1.179, 2.3.1.180 | - | -
(3R)-3-Hydroxyoctanoyl-[acyl-carrier-protein]:NADP+ oxidoreductase | NADPH + H+ + 3-oxooctanoyl-acp -> NADP + (R)-3-Hydroxyoctanoyl-[acyl-carrier protein] | cytosol | 1.1.1.100, 2.3.1.85, 2.3.1.86 | - | -
(3R)-3-Hydroxybutanoyl-[acyl-carrier-protein] hydro-lyase | (R)-3-Hydroxyoctanoyl-[acyl-carrier protein] <-> H2O + (2E)-Octenoyl-[acp] | cytosol | 2.3.1.85, 2.3.1.86, 4.2.1.58, 4.2.1.59, 4.2.1.61 | - | -
Octanoyl-[acyl-carrier protein]:malonyl-CoA | NADH + H+ + (2E)-Octenoyl-[acp] -> NAD + Octanoyl-ACP | cytosol | 1.3.1.9, 2.3.1.86 | - | -
fatty-acyl-ACP hydrolase | H2O + Octanoyl-ACP -> H+ + octanoate + ACP | cytosol | 3.1.2.14, 3.1.2.- | - | -
Acyl-[acyl-carrier-protein]:malonyl-[acyl-carrier-protein] | H+ + Malonyl-acyl-carrierprotein- + Acetyl-ACP -> CO2 + Acetoacetyl-ACP + ACP | cytosol | 2.3.1.41, 2.3.1.85, 2.3.1.86, 2.3.1.179, 2.3.1.180 | - | -
(3R)-3-Hydroxybutanoyl-[acyl-carrier protein]:NADP+ oxidoreductase | NADP + (R)-3-Hydroxybutanoyl-[acyl-carrier protein] <-> NADPH + H+ + Acetoacetyl-ACP | cytosol | 1.1.1.100, 2.3.1.85, 2.3.1.86 | - | -
(3R)-3-Hydroxybutanoyl-[acyl-carrier-protein] hydro-lyase | (R)-3-Hydroxybutanoyl-[acyl-carrier protein] <-> H2O + But-2-enoyl-[acyl-carrier protein] | cytosol | 4.2.1.58 | - | -
Butyryl-[acyl-carrier protein]:malonyl-CoA | NADH + H+ + But-2-enoyl-[acyl-carrier protein] -> NAD + Butyryl-ACP | cytosol | 1.3.1.9, 2.3.1.86 | - | -
Oleoyl-[acyl-carrier-protein] hydrolase | H2O + Octadecenoyl-ACP -> H+ + Oleate + ACP | cytosol | 3.1.2.14 | - | -
3oxoacyl-acp reductase (c18:0) | NADPH + H+ + 3-Oxostearoyl-[acp] -> NADP + 3-Hydroxystearoyl-[acp] | cytosol | 1.1.1.100 | - | -
3hydroxyacyl-acp dehydratase (c18:0) | H2O + (2E)-Octadecenoyl-[acp] -> 3-Hydroxystearoyl-[acp] | cytosol | 4.2.1.- | - | -
rxn07579 | NADH + H+ + (2E)-Octadecenoyl-[acp] -> NAD + Stearoyl-[acyl-carrier protein] | cytosol | 1.3.1.- | - | -
fatty-acyl-ACP hydrolase | H2O + Octadecanoyl-ACP -> H+ + ocdca + ACP | cytosol | 3.1.2.14 | - | -

Subsystem: Fatty acid biosynthesis